EMBL GEMs Actinoplanes rectilineatus NRRL B 16090: Vitamins and Cofactor Biosynthesis
Organism: Actinoplanes rectilineatus NRRL B 16090
10 reactions and 9 genes.
The model file names no subsystems; reactions are grouped by the subsystem or pathway that their identifiers have in BiGG, VMH, KEGG or MetaCyc, so a group may be only a fragment of its pathway.

1. Acyl Carrier Protein Synthase, EC 3.6.1.-
   CoA + H2O → 2 H+ + Pantetheine 4'-phosphate + Adenosine 3',5'-bisphosphate  (cytosol)
   Genes: WP_045744092.1

2. Futalosine synthase
   Chorismate + H+ + IMP + Phosphoenolpyruvate → CO2 + 2 Phosphate + Pyruvate + Futalosine  (cytosol)
   Genes: WP_045740481.1

3. Futalosine hydrolase, EC 3.2.2.26
   H2O + Futalosine → Hypoxanthine + De-hypoxanthine futalosine  (cytosol)
   Genes: WP_045740658.1

4. Dehypoxanthinylfutalosine cyclase
   2 S-Adenosyl-L-methionine + 2 Flavodoxin reduced + De-hypoxanthine futalosine → 2 5'-Deoxyadenosine + 2 Flavodoxin semi oxidized + 2 L-Methionine + Cyclic de-hypoxanthine futalosine  (cytosol)
   Genes: WP_045740466.1 or WP_045740641.1

5. 1,4-dihydroxy-6-naphthoate synthase
   Cyclic de-hypoxanthine futalosine → 1,4-Dihydroxy-2-naphthoate + D-Glyceraldehyde  (cytosol)
   Genes: WP_045740561.1

6. Hydroxymethylpyrimidine kinase (CTP)
   4-Amino-5-hydroxymethyl-2-methylpyrimidine + CTP → 4-Amino-2-methyl-5-phosphomethylpyrimidine + CDP + H+  (cytosol)
   Genes: WP_045745061.1

7. Hydroxymethylpyrimidine kinase (UTP)
   4-Amino-5-hydroxymethyl-2-methylpyrimidine + UTP → 4-Amino-2-methyl-5-phosphomethylpyrimidine + H+ + UDP  (cytosol)
   Genes: WP_045745061.1

8. Hydroxymethylpyrimidine kinase (GTP)
   4-Amino-5-hydroxymethyl-2-methylpyrimidine + GTP → 4-Amino-2-methyl-5-phosphomethylpyrimidine + GDP + H+  (cytosol)
   Genes: WP_045745061.1

9. 2C-methyl-D-erythritol 2,4 cyclodiphosphate dehydratase
   2-C-methyl-D-erythritol 2,4-cyclodiphosphate + H+ + Ferredoxin (reduced form 4:2) → 1-hydroxy-2-methyl-2-(E)-butenyl 4-diphosphate + H2O + Ferredoxin (oxidized form 4:2)  (cytosol)
   Genes: WP_045741547.1

10. Phosphopantothenate-cysteine ligase, EC 6.3.2.5
   D-4'-Phosphopantothenate + CTP + L-Cysteine → N-((R)-4-Phosphopantothenoyl)-L-cysteine + CDP + H+ + Phosphate  (cytosol)
   Genes: WP_045743184.1

Genes: WP_045744092.1, WP_045740561.1, WP_045740466.1, WP_045740641.1, WP_045740658.1, WP_045740481.1, WP_045745061.1, WP_045741547.1, WP_045743184.1